Lycopene catabolism

Organism: Eragrostis tef
Source: Plant Reactome R-ETE-9609352; GO: lycopene catabolic process (GO:1901176)

Inferred computationally, by protein orthology, from the curated rice pathway; names of forms and residue numbers follow that pathway's proteins.

Part of: Secondary metabolism

Steps (the source gives no order):

(1) 4,8,13-trimethylhexadeca-heptaenedial biosynthesis from lycopene
Inputs: trans-lycopene + O2
Outputs: pseudoionone + 4,8,13-trimethylhexadeca-heptaenedial
Takes place in: plastid stroma
Where:
  trans-lycopene = lycopene

(2) 4,9,13-trimethyltetradeca-2,4,6,8,10,12-hexaene-1,14-dial biosynthesis from lycopene
Inputs: trans-lycopene + O2
Outputs: pseudoionone + 4,9,13-trimethyltetradeca-2,4,6,8,10,12-hexaene-1,14-dial
Takes place in: plastid stroma

(3) 4,9-dimethyldodeca-2,4,6,8,10-pentaene-1,12-dial biosynthesis from lycopene
Inputs: trans-lycopene + O2
Outputs: pseudoionone + 4,9-dimethyldodeca-2,4,6,8,10-pentaene-1,12-dial
Takes place in: plastid stroma
Catalysed by: Homologues of CCD1 [cytosol], carotenoid dioxygenase activity
Where:
  4,9-dimethyldodeca-2,4,6,8,10-pentaene-1,12-dial = 4,9-dimethyldodeca-2,4,6,8,10-pentaenedial
  Homologues of CCD1 = any of Et_10B_002717, Et_5A_041365, Et_10A_000411

Participating genes (3): Et_10A_000411, Et_10B_002717, Et_5A_041365